MapMan bin: Solute transport > channels > MIP family > tonoplast intrinsic protein (TIP)
Species: Selaginella moellendorffii
Database: MapMan bin assignment (PLAZA 5.0)
Identifier: 24.3.1.3
Parent bin: Solute transport > channels > MIP family

Genes assigned to this bin (3):
- SMO364G0813
- SMO358G0745
- SMO364G0161
